1,6-anhydro-N-acetylmuramate degradation in Pandoraea faecigallinarum

Class: Amino-sugar metabolism. Proteins placed by automatic annotation (unreviewed entries).

Member: anhydro-N-acetylmuramic acid kinase (EC 2.7.1.170). Genes: anmK (AB870_15505, A0A0H3WUC5)
  1,6-anhydro-N-acetyl-beta-muramate + ATP + H2O = N-acetyl-D-muramate 6-phosphate + ADP + H(+) [RHEA:24952]
